Organism: Pantoea coffeiphila. Proteins placed by automatic annotation (unreviewed entries).

Sub-pathway: glutathione from L-cysteine and L-glutamate
Step 1 of 2: glutamate--cysteine ligase (EC 6.3.2.2). Genes: gshA (CQW29_17285, A0A2S9I971)
  L-cysteine + L-glutamate + ATP = gamma-L-glutamyl-L-cysteine + ADP + phosphate + H(+) [RHEA:13285]
Step 2 of 2: glutathione synthase (EC 6.3.2.3). Genes: gshB (CQW29_08870, A0A2S9ID59)
  gamma-L-glutamyl-L-cysteine + glycine + ATP = glutathione + ADP + phosphate + H(+) [RHEA:13557]

Pathway: glutathione biosynthesis (sulfur metabolism) in Pantoea coffeiphila.
